MapMan bin: Protein homeostasis > ubiquitin-proteasome system > 26S proteasome > 19S regulatory particle > non-ATPase components > regulatory component RPN12
Species: Dioscorea dumetorum
Database: MapMan bin assignment (PLAZA 5.0)
Identifier: 19.2.5.2.2.11
Parent bin: Protein homeostasis > ubiquitin-proteasome system > 26S proteasome > 19S regulatory particle > non-ATPase components

Genes assigned to this bin (1):
- DDU273G0044
